Propanoate metabolism - Oxalobacter formigenes
KEGG pathway ofo00640
Organism: Oxalobacter formigenes (Prokaryotes > Bacteria > Betaproteobacteria > Oxalobacter)
The steps and any description are KEGG's general ones. This genome's genes are matched to them by orthology.
Class: Metabolism > Carbohydrate metabolism

[Reactions]
(Z)-But-2-ene-1,2,3-tricarboxylate <=> (2S,3R)-3-Hydroxybutane-1,2,3-tricarboxylate. (2S,3R)-3-Hydroxybutane-1,2,3-tricarboxylate <=> (Z)-But-2-ene-1,2,3-tricarboxylate + H2O (R04425, EC 4.2.1.99). Catalysed by aconitate hydratase A / 2-methylisocitrate dehydratase: acn (BRW83_2112).
Propanoyl-CoA <=> Propionyladenylate. Propionyladenylate + CoA <=> AMP + Propanoyl-CoA (R00926, EC 6.2.1.1). Catalysed by acetyl-CoA synthetase: acs (BRW83_1986).
Propionyladenylate <=> Propanoate. ATP + Propanoate <=> Diphosphate + Propionyladenylate (R01354, EC 6.2.1.1). Catalysed by acetyl-CoA synthetase: acs.
Enzyme N6-(dihydrolipoyl)lysine => Enzyme N6-(lipoyl)lysine. Enzyme N6-(dihydrolipoyl)lysine + NAD+ <=> Enzyme N6-(lipoyl)lysine + NADH + H+ (R07618, EC 1.8.1.4). Catalysed by dihydrolipoyl dehydrogenase: lpdA (BRW83_0482), lpd (BRW83_1791).
Propanoate <=> Propanoyl phosphate. ATP + Propanoate <=> ADP + Propanoyl phosphate (R01353, EC 2.7.2.1). Catalysed by acetate kinase: ackA (BRW83_0626).
beta-Alanine <=> 3-Oxopropanoate. beta-Alanine + 2-Oxoglutarate <=> 3-Oxopropanoate + L-Glutamate (R00908, EC 2.6.1.19). Catalysed by 4-aminobutyrate aminotransferase / (S)-3-amino-2-methylpropionate transaminase / 5-aminovalerate transaminase: davT (BRW83_0694).
Acetyl-CoA => Malonyl-CoA. ATP + Acetyl-CoA + HCO3- <=> ADP + Orthophosphate + Malonyl-CoA (R00742, EC 6.4.1.2). Catalysed by acetyl-CoA carboxylase, biotin carboxylase subunit: accC (BRW83_0518); acetyl-CoA carboxylase carboxyl transferase subunit alpha: accA (BRW83_2156); acetyl-CoA carboxylase carboxyl transferase subunit beta: accD (BRW83_0769); acetyl-CoA carboxylase biotin carboxyl carrier protein: accB (BRW83_0519).
Succinate <=> Succinyl-CoA. ATP + Succinate + CoA <=> ADP + Orthophosphate + Succinyl-CoA (R00405, EC 6.2.1.5). Catalysed by succinyl-CoA synthetase alpha subunit: sucD (BRW83_0533); succinyl-CoA synthetase beta subunit: sucC (BRW83_0532).
